Ectoine biosynthesis in Marinobacter litoralis

Class: Amine and polyamine biosynthesis. Proteins placed by automatic annotation (unreviewed entries).

Sub-pathway: L-ectoine from L-aspartate 4-semialdehyde
Step 1 of 3: diaminobutyrate--2-oxoglutarate transaminase (EC 2.6.1.76). Genes: ectB (DOQ08_02255, A0A3M2RBX5)
  L-2,4-diaminobutanoate + 2-oxoglutarate = L-aspartate 4-semialdehyde + L-glutamate [RHEA:11160]
Step 2 of 3: diaminobutyrate acetyltransferase (EC 2.3.1.178). Genes: ectA (DOQ08_02256, A0A3M2RBW5)
  L-2,4-diaminobutanoate + acetyl-CoA = (2S)-4-acetamido-2-aminobutanoate + CoA + H(+) [RHEA:16901]
Step 3 of 3: ectoine synthase (EC 4.2.1.108). Genes: ectC (DOQ08_02306, A0A3M2RC17)
  (2S)-4-acetamido-2-aminobutanoate = L-ectoine + H2O [RHEA:17281]
